L-methionine biosynthesis via salvage pathway in Lepidopterella palustris CBS 459.81

Class: Amino-acid biosynthesis. Proteins placed by automatic annotation (unreviewed entries).

Sub-pathway: S-methyl-5-thio-alpha-D-ribose 1-phosphate from S-methyl-5'-thioadenosine (phosphorylase route)
Step 1 of 1: S-methyl-5'-thioadenosine phosphorylase (EC 2.4.2.28). Genes: K432DRAFT_302492 (A0A8E2E6T0)
  S-methyl-5'-thioadenosine + phosphate = 5-(methylsulfanyl)-alpha-D-ribose 1-phosphate + adenine [RHEA:11852]

Sub-pathway: L-methionine from S-methyl-5-thio-alpha-D-ribose 1-phosphate
Step 1 of 6: S-methyl-5-thioribose-1-phosphate isomerase (EC 5.3.1.23). Genes: MRI1 (K432DRAFT_380033, A0A8E2EF69)
  5-(methylsulfanyl)-alpha-D-ribose 1-phosphate = 5-(methylsulfanyl)-D-ribulose 1-phosphate [RHEA:19989]
Step 2 of 6: methylthioribulose 1-phosphate dehydratase (EC 4.2.1.109). Genes: MDE1 (K432DRAFT_387629, A0A8E2DWC1)
  5-(methylsulfanyl)-D-ribulose 1-phosphate = 5-methylsulfanyl-2,3-dioxopentyl phosphate + H2O [RHEA:15549]
Step 5 of 6: acireductone dioxygenase (Fe(2+)-requiring) (EC 1.13.11.54); acireductone dioxygenase (Ni(2+)-requiring) (EC 1.13.11.53). Genes: ADI1 (K432DRAFT_358911, A0A8E2E4P2)
  1,2-dihydroxy-5-(methylsulfanyl)pent-1-en-3-one + O2 = 4-methylsulfanyl-2-oxobutanoate + formate + 2 H(+) [RHEA:24504]
  1,2-dihydroxy-5-(methylsulfanyl)pent-1-en-3-one + O2 = 3-(methylsulfanyl)propanoate + CO + formate + 2 H(+) [RHEA:14161]
